Organism: Sulfitobacter brevis. Proteins placed by automatic annotation (unreviewed entries).

Member: phenylacetate--CoA ligase (EC 6.2.1.30). Genes: SAMN04488523_103133 (A0A1I1VTX1)
  2-phenylacetate + ATP + CoA = phenylacetyl-CoA + AMP + diphosphate [RHEA:20956]

Pathway: phenylacetate degradation (aromatic compound metabolism) in Sulfitobacter brevis.
